Pathway: Two-component system - Xenorhabdus griffiniae
KEGG pathway xgr02020
Organism: Xenorhabdus griffiniae (Prokaryotes > Bacteria > Enterobacteria > Xenorhabdus)
The steps and any description are KEGG's general ones. This genome's genes are matched to them by orthology.
Only part of this genome's gene assignments is listed here.
Class: Environmental Information Processing > Signal transduction

Two-component signal transduction systems enable bacteria to sense, respond, and adapt to changes in their environment or in their intracellular state. Each two-component system consists of a sensor protein-histidine kinase (HK) and a response regulator (RR). In the prototypical two-component pathway, the sensor HK phosphorylates its own conserved His residue in response to a signal(s) in the environment. Subsequently, the phosphoryl group of HK is transferred onto a specific Asp residue on the RR. The activated RR can then effect changes in cellular physiology, often by regulating gene expression. Two-component pathways thus often enable cells to sense and respond to stimuli by inducing changes in transcription.

[Interactions and regulation (reference wiring, genes placed by orthology)]
Orthophosphate is linked to phoR (relation type not given).
phoR activates phoB by phosphorylation.
Magnesium cation is linked to phoQ (relation type not given).
phoQ activates phoP by phosphorylation.
Polymyxin B is linked to phoQ (relation type not given).
Potassium cation is linked to QL128_00795 [envZ] (relation type not given).
QL128_00795 [envZ] activates ompR by phosphorylation.
D-Glucose 6-phosphate is linked to uhpC (relation type not given).
uhpC activates uhpB.
L-Fucose is linked to QL128_03885 [fusK] (relation type not given).
cpxA activates cpxR by phosphorylation.
D-Glucose is linked to the complex of rcsC + rcsF (relation type not given).
The complex of rcsC + rcsF activates rcsD by phosphorylation.
rcsD activates rcsB by phosphorylation.
csrA induces expression of QL128_04270 [barA].
QL128_04270 [barA] activates uvrY by phosphorylation.
baeS activates baeR by phosphorylation.
baeR represses expression of mdtC.
Potassium cation activates kdpD.
Ubiquinone/Menaquinone/2-Demethylmenaquinone inhibits arcB.
arcB activates arcA by phosphorylation.
QL128_06910 [tctE] activates tctD by phosphorylation.
tctD induces expression of QL128_06890 [tctA].
glnD activates glnB.
glnB activates glnL.
glnL activates glnG by phosphorylation.
glnG induces expression of glnA.
Nitrogen is linked to glnL (relation type not given).
QL128_05320 [glrK] activates the complex of glrR + rpoN by phosphorylation.
The complex of cheA + QL128_11855 [tsr] + cheW activates cheY and QL128_11840 [cheB] by phosphorylation.
QL128_11840 [cheB] inhibits QL128_11855 [tsr] by demethylation.
cheR activates QL128_11855 [tsr] by methylation.
btsR induces expression of QL128_03815 [btsT].

[Genes]
QL128_12960: NAD-dependent malic enzyme [K00027; EC 1.1.1.38]
frdA (QL128_01920): fumarate reductase (quinol) flavoprotein subunit [K00244; EC 1.3.5.1]
QL128_01915: succinate dehydrogenase/fumarate reductase iron-sulfur subunit [K00245; EC 1.3.5.1]
frdC (QL128_01910): succinate dehydrogenase subunit C [K00246]
frdD (QL128_01905): succinate dehydrogenase subunit D [K00247]
cydX (QL128_13340): cytochrome bd-I oxidase subunit CydX [K00424; EC 7.1.1.7]
QL128_11290: cytochrome ubiquinol oxidase subunit I [K00425; EC 7.1.1.7]
cydA (QL128_13350): cytochrome ubiquinol oxidase subunit I [K00425; EC 7.1.1.7]
cydB (QL128_11295): cytochrome d ubiquinol oxidase subunit II [K00426; EC 7.1.1.7]
cydB (QL128_13345): cytochrome d ubiquinol oxidase subunit II [K00426; EC 7.1.1.7]
cheR (QL128_11845): protein-glutamate O-methyltransferase CheR [K00575; EC 2.1.1.80]
glnD (QL128_03170): bifunctional uridylyltransferase/uridylyl-removing protein GlnD [K00990; EC 2.7.7.59]
glsB (QL128_14590): glutaminase B [K01425; EC 3.5.1.2]
kdpF (QL128_13420): potassium-transporting ATPase KdpF subunit [K01545]
kdpA (QL128_13425): potassium-transporting ATPase potassium-binding subunit [K01546]
kdpB (QL128_13430): potassium-transporting ATPase subunit KdpB [K01547; EC 7.2.2.6]
kdpC (QL128_13435): potassium-transporting ATPase KdpC subunit [K01548]
wecB (QL128_19705): UDP-N-acetylglucosamine 2-epimerase (non-hydrolyzing) [K01791; EC 5.1.3.14]
glnA (QL128_00910): glutamate--ammonia ligase [K01915; EC 6.3.1.2]
pstS (QL128_00800): phosphate transport system substrate-binding protein [K02040]
dnaA (QL128_00005): chromosomal replication initiator protein [K02313]
flgM (QL128_11655): negative regulator of flagellin synthesis FlgM [K02398]
flhD (QL128_11885): flagellar transcriptional activator FlhD [K02403]
QL128_08840: FliC/FljB family flagellin [K02406]
wecC (QL128_19700): UDP-N-acetyl-D-mannosamine dehydrogenase [K02472; EC 1.1.1.336]
motA (QL128_11875): chemotaxis protein MotA [K02556]
rpoN (QL128_02380): RNA polymerase sigma-54 factor [K03092]
cheA (QL128_11865): chemotaxis protein CheA [K03407; EC 2.7.13.3]
cheW (QL128_11860): purine-binding chemotaxis protein CheW [K03408]
QL128_11840: chemotaxis response regulator protein-glutamate methylesterase [K03412; EC 3.1.1.61, 3.5.1.44]
cheY (QL128_11835): two-component system, chemotaxis family, chemotaxis protein CheY [K03413]
csrA (QL128_14310): carbon storage regulator [K03563]
glnB (QL128_05340): nitrogen regulatory protein P-II 1 [K04751]
QL128_11855: methyl-accepting chemotaxis protein [K05874]
QL128_00735: LuxE family acyl-protein synthetase [K06046; EC 6.2.1.19]
rcsF (QL128_03295): RcsF protein [K06080]
phoR (QL128_17100): phosphate regulon sensor histidine kinase PhoR [K07636; EC 2.7.13.3]
phoQ (QL128_07750): two-component system sensor histidine kinase PhoQ [K07637; EC 2.7.13.3]
QL128_00795: ATP-binding protein [K07638; EC 2.7.13.3]
cpxA (QL128_20435): envelope stress sensor histidine kinase CpxA [K07640; EC 2.7.13.3]
baeS (QL128_07905): two-component system sensor histidine kinase BaeS [K07642; EC 2.7.13.3]
kdpD (QL128_13440): two-component system sensor histidine kinase KdpD [K07646; EC 2.7.13.3]
arcB (QL128_02505): aerobic respiration two-component sensor histidine kinase ArcB [K07648; EC 2.7.13.3]
QL128_06910: sensor histidine kinase [K07649; EC 2.7.13.3]
phoB (QL128_17105): two-component system, OmpR family, phosphate regulon response regulator PhoB [K07657]
ompR (QL128_00790): two-component system, OmpR family, phosphate regulon response regulator OmpR [K07659]
phoP (QL128_07755): two-component system, OmpR family, response regulator PhoP [K07660]
cpxR (QL128_20430): two-component system, OmpR family, response regulator CpxR [K07662]
baeR (QL128_07900): two-component system, OmpR family, response regulator BaeR [K07664]
uhpB (QL128_08125): signal transduction histidine-protein kinase/phosphatase UhpB [K07675; EC 2.7.13.3]
rcsD (QL128_07380): phosphotransferase RcsD [K07676; EC 2.7.13.3]
rcsC (QL128_07390): two-component system sensor histidine kinase RcsC [K07677; EC 2.7.13.3]
QL128_04270: ATP-binding protein [K07678; EC 2.7.13.3]
rcsB (QL128_07385): two-component system, NarL family, captular synthesis response regulator RcsB [K07687]
uvrY (QL128_08895): two-component system, NarL family, invasion response regulator UvrY [K07689]
glnL (QL128_00905): nitrogen regulation protein NR(II) [K07708; EC 2.7.13.3]
QL128_05320: HAMP domain-containing sensor histidine kinase [K07711; EC 2.7.13.3]
glnG (QL128_00900): two-component system, NtrC family, nitrogen regulation response regulator GlnG [K07712]
glrR (QL128_05330): two-component system, NtrC family, response regulator GlrR [K07715]
arcA (QL128_17420): two-component system, OmpR family, aerobic respiration control protein ArcA [K07773]
tctD (QL128_06905): two-component system, OmpR family, response regulator TctD [K07774]
uhpC (QL128_03880): MFS transporter family glucose-6-phosphate receptor UhpC [K07783]
uhpT (QL128_08115): MFS transporter, OPA family, hexose phosphate transport protein UhpT [K07784]
mdtC (QL128_07910): multidrug efflux pump [K07789]
QL128_06890: tripartite tricarboxylate transporter permease [K07793]
arnB (QL128_09250): UDP-4-amino-4-deoxy-L-arabinose aminotransferase [K07806; EC 2.6.1.87]
QL128_18985: M15 family metallopeptidase [K08641; EC 3.4.13.22]
gltK (QL128_14000): glutamate/aspartate transport system permease protein [K10002]
QL128_14005: amino acid ABC transporter ATP-binding protein [K10004; EC 7.4.2.1]
crp (QL128_01570): cAMP-activated global transcriptional regulator CRP [K10914]
QL128_03885: MASE1 domain-containing protein [K20263; EC 2.7.13.3]
QL128_03815: carbon starvation CstA family protein [K23676]
btsR (QL128_19070): two-component system, LytTR family, low-concentration pyruvate response regulator [K27883]
